# Cytoskeleton organisation > microtubular network > microtubule dynamics

Organism: Arabidopsis thaliana
Source: MapMan bin assignment (PLAZA 5.0)

Cytoskeleton organisation > microtubular network > microtubule dynamics > microtubule (MT) plus-end-tracking (11):
AT2G37070 AT3G53320 EB1a EB1B EB1C SP1L1 SP1L2 SP1L3 SP1L4 SP1L5 SPR1

Cytoskeleton organisation > microtubular network > microtubule dynamics > microtubule-stabilizing factor (WDL) (8):
- AT1G54460 (TPX2 (targeting protein for Xklp2) protein family)
- AT1G70950 (TPX2 (targeting protein for Xklp2) protein family)
- AT2G25480 (TPX2 (targeting protein for Xklp2) protein family)
- AT2G35880 (TPX2 (targeting protein for Xklp2) protein family)
- AT3G23090 (TPX2 (targeting protein for Xklp2) protein family)
- AT4G32330 (TPX2 (targeting protein for Xklp2) protein family)
- WDL1 (WVD2-like 1)
- WVD2 (TPX2 (targeting protein for Xklp2) protein family)

Cytoskeleton organisation > microtubular network > microtubule dynamics > microtubule growth pause state regulator (SPR2) (2):
TOR1, AT1G50890

Cytoskeleton organisation > microtubular network > microtubule dynamics > cortical microtubule organisation (11):
AT1G08760, AT1G21810, AT1G23790, AT1G70340, AT1G77580, AT2G31920, AT3G05270, AT3G14170, AT3G19610, AT4G13370, AT4G18570

Identifier: 20.1.5
Parent bin: Cytoskeleton organisation > microtubular network
Child terms with annotated genes: Cytoskeleton organisation > microtubular network > microtubule dynamics > microtubule (MT) plus-end-tracking (11); Cytoskeleton organisation > microtubular network > microtubule dynamics > microtubule-stabilizing factor (WDL) (8); Cytoskeleton organisation > microtubular network > microtubule dynamics > microtubule growth pause state regulator (SPR2) (2); Cytoskeleton organisation > microtubular network > microtubule dynamics > cortical microtubule organisation (11)
